Thiamine diphosphate biosynthesis in Dethiobacter alkaliphilus AHT 1

Class: Cofactor biosynthesis. Proteins placed by automatic annotation (unreviewed entries).

Sub-pathway: 4-methyl-5-(2-phosphoethyl)-thiazole from 5-(2-hydroxyethyl)-4-methylthiazole
Step 1 of 1: hydroxyethylthiazole kinase (EC 2.7.1.50). Genes: thiM (DealDRAFT_0300, C0GCU1)
  5-(2-hydroxyethyl)-4-methylthiazole + ATP = 4-methyl-5-(2-phosphooxyethyl)-thiazole + ADP + H(+) [RHEA:24212]

Sub-pathway: thiamine phosphate from 4-amino-2-methyl-5-diphosphomethylpyrimidine and 4-methyl-5-(2-phosphoethyl)-thiazole
Step 1 of 1: thiamine phosphate synthase (EC 2.5.1.3). Genes: thiE (DealDRAFT_3011, C0GKK2)
  2-(2-carboxy-4-methylthiazol-5-yl)ethyl phosphate + 4-amino-2-methyl-5-(diphosphooxymethyl)pyrimidine + 2 H(+) = thiamine phosphate + CO2 + diphosphate [RHEA:47848]
  2-[(2R,5Z)-2-carboxy-4-methylthiazol-5(2H)-ylidene]ethyl phosphate + 4-amino-2-methyl-5-(diphosphooxymethyl)pyrimidine + 2 H(+) = thiamine phosphate + CO2 + diphosphate [RHEA:47844]
  4-methyl-5-(2-phosphooxyethyl)-thiazole + 4-amino-2-methyl-5-(diphosphooxymethyl)pyrimidine + H(+) = thiamine phosphate + diphosphate [RHEA:22328]

Sub-pathway: thiamine diphosphate from thiamine phosphate
Step 1 of 1: thiamine-phosphate kinase (EC 2.7.4.16). Genes: thiL (DealDRAFT_0304, C0GCU5)
  thiamine phosphate + ATP = thiamine diphosphate + ADP [RHEA:15913]

Not placed at a step:
Member: tRNA uracil 4-sulfurtransferase (EC 2.8.1.4). Genes: thiI (DealDRAFT_2250, C0GIE1)
  [ThiI sulfur-carrier protein]-S-sulfanyl-L-cysteine + a uridine in tRNA + 2 reduced [2Fe-2S]-[ferredoxin] + ATP + H(+) = [ThiI sulfur-carrier protein]-L-cysteine + a 4-thiouridine in tRNA + 2 oxidized [2Fe-2S]-[ferredoxin] + AMP + diphosphate [RHEA:24176]
  [ThiS sulfur-carrier protein]-C-terminal Gly-Gly-AMP + S-sulfanyl-L-cysteinyl-[cysteine desulfurase] + AH2 = [ThiS sulfur-carrier protein]-C-terminal-Gly-aminoethanethioate + L-cysteinyl-[cysteine desulfurase] + A + AMP + 2 H(+) [RHEA:43340]
Member: phosphomethylpyrimidine synthase (EC 4.1.99.17). Genes: thiC (DealDRAFT_0302, C0GCU3)
  5-amino-1-(5-phospho-beta-D-ribosyl)imidazole + S-adenosyl-L-methionine = 4-amino-2-methyl-5-(phosphooxymethyl)pyrimidine + CO + 5'-deoxyadenosine + formate + L-methionine + 3 H(+) [RHEA:24840]
Member: thiazole synthase (EC 2.8.1.10). Genes: thiG (DealDRAFT_0835, C0GEC6)
  [ThiS sulfur-carrier protein]-C-terminal-Gly-aminoethanethioate + 2-iminoacetate + 1-deoxy-D-xylulose 5-phosphate = [ThiS sulfur-carrier protein]-C-terminal Gly-Gly + 2-[(2R,5Z)-2-carboxy-4-methylthiazol-5(2H)-ylidene]ethyl phosphate + 2 H2O + H(+) [RHEA:26297]
